FoxO signaling pathway - Lates calcarifer (barramundi perch)
KEGG pathway lcf04068
Organism: Lates calcarifer (barramundi perch) (Eukaryotes > Animals > Fishes > other Teleostei)
Derived from the reference map by orthology, which does not show that the pathway is active here.
Class: Environmental Information Processing > Signal transduction

The forkhead box O (FOXO) family of transcription factors regulates the expression of genes in cellular physiological events including apoptosis, cell-cycle control, glucose metabolism, oxidative stress resistance, and longevity. A central regulatory mechanism of FOXO proteins is phosphorylation by the serine-threonine kinase Akt/protein kinase B (Akt/PKB), downstream of phosphatidylinositol 3-kinase (PI3K), in response to insulin or several growth factors. Phosphorylation at three conserved residues results in the export of FOXO proteins from the nucleus to the cytoplasm, thereby decreasing expression of FOXO target genes. In contrast, the stress-activated c-Jun N-terminal kinase (JNK) and the energy sensing AMP-activated protein kinase (AMPK), upon oxidative and nutrient stress stimuli phosphorylate and activate FoxOs. Aside from PKB, JNK and AMPK, FOXOs are regulated by multiple players through several post-translational modifications, including phosphorylation, but also acetylation, methylation and ubiquitylation.

[Interactions and regulation (reference wiring, genes placed by orthology)]
* tgfb1a group (tgfb1a, tgfb2, tgfb5, tgfb3, 108895683 [TGFB3]) activates tgfbr1b group (tgfbr1b, tgfbr2l, 108889085 [TGFBR2], 108876301 [TGFBR2]).
* tgfbr1b group activates smad3b/smad3a.
* ADP activates stk11.
* stk11 activates prkaa1 group (prkaa1, prkaa2, prkab2, prkab1b, prkab1a, prkag3a, prkag1, prkag3b, 108883443 [PRKAG], 108892803 [PRKAG], 108890113 [PRKAG]) and foxo1a group (foxo1a, foxo3b, foxo3a, foxo6b, foxo4, 108893933 [FOXO1], 108898544 [FOXO6]) by phosphorylation.
* prkaa1 group activates foxo1a group by phosphorylation.
* AMP activates stk11.
* smad4a group (smad4a, smad10a, 108878621 [SMAD4], 108884647 [SMAD4]) activates smad3b/smad3a.
* mapk8a group (mapk8a, mapk8b, mapk10, mapk9) activates foxo1a group by phosphorylation.
* 108901469 [STK4] activates foxo1a group by phosphorylation.
* nlk1/nlk2 inhibits foxo1a group by phosphorylation.
* igf1/igf3 activates igf1rb/igf1ra.
* igf1rb/igf1ra activates irs2b group (irs2b, irs4b, si:ch73-335l21.1, 108900631 [IRS2]).
* irs2b group activates pik3cd group (pik3cd, pik3cb, pik3r2, pik3r1, pik3r3b, 108892325 [PIK3CA_B_D], 108883763 [PIK3CA_B_D], 108882207 [PIK3CA_B_D], 108880106 [PIK3CA_B_D], 108883804 [PIK3R1_2_3], 108902763 [PIK3R1_2_3], 108875232 [PIK3R1_2_3]).
* pik3cd group activates Phosphatidylinositol-3,4,5-trisphosphate.
* Phosphatidylinositol-3,4,5-trisphosphate activates pdpk1b.
* pdpk1b activates ikbkb/108891107 [IKBKA]/108892003 [IKBKA], akt3b group (akt3b, akt2, akt1, akt3a, 108893445 [AKT]) and sgk2b group (sgk2b, sgk1, sgk2a, sgk3, si:ch211-195b13.1) by phosphorylation.
* sgk2b group inhibits foxo1a group by phosphorylation.
* akt3b group activates ikbkb/108891107 [IKBKA]/108892003 [IKBKA] by phosphorylation.
* akt3b group inhibits foxo1a group by phosphorylation.
* ikbkb/108891107 [IKBKA]/108892003 [IKBKA] inhibits foxo1a group by phosphorylation.
* ikbkb/108891107 [IKBKA]/108892003 [IKBKA] inhibits ptenb/108897292 [PTEN].
* ptenb/108897292 [PTEN] inhibits Phosphatidylinositol-3,4,5-trisphosphate by dephosphorylation.
* 108882783 [INS] group (108882783 [INS], 108890171 [INS], 108893384 [INS], 108890250 [INS]) activates insra/insrb.
* insra/insrb activates irs2b group.
* setd7 inhibits foxo1a group by methylation.
* L-Glutamate activates grm1a/grm1b.
* grm1a/grm1b binds homer1b group (homer1b, homer2, homer1, 108883655 [HOMER], 108902769 [HOMER]) and agap2/108898966 [AGAP2].
* homer1b group indirectly activates pik3cd group.
* agap2/108898966 [AGAP2] indirectly activates pik3cd group.
* 108897837 [IL6] indirectly activates stat3.
* stat3 activates foxo1a group.
* il10 indirectly activates stat3.
* csnk1e/108877565 [CSNK1E] activates foxo1a group by phosphorylation.
* mapk12a group (mapk12a, mapk11, mapk13, mapk14a, mapk14b, 108901376 [P38], zgc:171775) activates foxo1a group by phosphorylation.
* 108898963 [CDK2]/108886434 [CDK2] inhibits foxo1a group by phosphorylation.
* prmt1 activates foxo1a group by methylation.
* usp7 inhibits foxo1a group.
* foxo1a group induces expression of ccnb1 group (ccnb1, ccnp, ccnb3, 108894316 [CCNB2], 108894246 [CCNB2]), ccnd1 group (ccnd1, ccnd2a, ccndx, 108884596 [CCND1], 108879779 [CCND1], 108886219 [CCND2]), ccng2/108876993 [CCNG2], cdkn2, cdkn2d, cdkn1a/cdkn1d, cdkn1ba/cdkn1bb, rbl2, plk1 group (plk1, plk2b, plk3, plk4), gadd45ga group (gadd45ga, gadd45aa, gadd45ab, gadd45gb.1, 108891774 [GADD45], 108874969 [GADD45], 108901137 [GADD45]), cd40lg/faslg, 108896263 [BCL2L11], 108885067 [TNFSF10]/108875098 [TNFSF10], bcl6aa/bcl6ab, bnip4/zgc:73226, atg12, gabarapa group (gabarapa, gabarapl2, 108894307 [GABARAP], zgc:92606), cat, sod2, atm, pck2/pck1/108889731 [pckA], g6pc1a.2 group (g6pc1a.2, g6pc3, 108885149 [G6PC], 108888663 [G6PC], 108886652 [G6PC], 108886653 [G6PC], 108897830 [G6PC], 108886648 [G6PC]), 108892301 [IL7R]/108875542 [IL7R], klf2b/108896958 [KLF2], s1pr1/s1pr4, rag1/rag2 and fbxo32/fbxo25.
* egf activates egfra/108894667 [EGFR].
* egfra/108894667 [EGFR] activates grb2b.
* grb2b activates sos2/108882268 [SOS].
* sos2/108882268 [SOS] activates kras/108875409 [HRAS]/zgc:55558.
* kras/108875409 [HRAS]/zgc:55558 activates braf/raf1a/araf.
* braf/raf1a/araf activates map2k1/map2k2a/map2k2b by phosphorylation.
* map2k1/map2k2a/map2k2b activates mapk3/mapk1 by phosphorylation.
* mapk3/mapk1 inhibits foxo1a group by phosphorylation.

[Genes]
* tgfb1a (108876160): transforming growth factor, beta 1a [K13375]
* tgfb2 (108886089): transforming growth factor beta-2 proprotein [K13376]
* tgfb5 (108872574): transforming growth factor beta-2 proprotein [K13376]
* 108895683: transforming growth factor beta-3 proprotein [K13377]
* tgfb3 (108892510): transforming growth factor beta-3 proprotein [K13377]
* tgfbr1b (108898453): LOW QUALITY PROTEIN: TGF-beta receptor type-1b [K04674; EC 2.7.11.30]
* 108889085: TGF-beta receptor type-2 isoform X1 [K04388; EC 2.7.11.30]
* tgfbr2l (108881978): TGF-beta receptor type-2 [K04388; EC 2.7.11.30]
* 108876301: TGF-beta receptor type-2 [K04388; EC 2.7.11.30]
* smad4a (108888967): mothers against decapentaplegic homolog 4a [K04501]
* 108878621: mothers against decapentaplegic homolog 4 [K04501]
* 108884647: mothers against decapentaplegic homolog 4 [K04501]
* smad10a (108896340): mothers against decapentaplegic homolog 4 isoform X1 [K04501]
* smad3b (108886506): mothers against decapentaplegic homolog 3b [K23605]
* smad3a (108887878): mothers against decapentaplegic homolog 3 [K23605]
* stk11 (108883583): serine/threonine-protein kinase STK11 [K07298; EC 2.7.11.1]
* prkaa1 (108874097): 5'-AMP-activated protein kinase catalytic subunit alpha-1 [K07198; EC 2.7.11.31]
* prkaa2 (108879064): 5'-AMP-activated protein kinase catalytic subunit alpha-2 isoform X1 [K07198; EC 2.7.11.31]
* prkab2 (108883567): 5'-AMP-activated protein kinase subunit beta-2 [K07199]
* prkab1b (108878615): 5'-AMP-activated protein kinase subunit beta-1b [K07199]
* prkab1a (108880315): 5'-AMP-activated protein kinase subunit beta-1a [K07199]
* prkag3a (108872967): 5'-AMP-activated protein kinase subunit gamma-1 isoform X1 [K07200]
* 108883443: 5'-AMP-activated protein kinase subunit gamma-1 isoform X1 [K07200]
* prkag1 (108881469): 5'-AMP-activated protein kinase subunit gamma-1 [K07200]
* prkag3b (108872825): 5'-AMP-activated protein kinase subunit gamma-3b isoform X2 [K07200]
* 108892803: uncharacterized protein LOC108892803 [K07200]
* 108890113: 5'-AMP-activated protein kinase subunit gamma-2 isoform X1 [K07200]
* nlk1 (108877931): nemo-like kinase, type 1 [K04468; EC 2.7.11.24]
* nlk2 (108899896): serine/threonine-protein kinase NLK [K04468; EC 2.7.11.24]
* skp2 (108900731): S-phase kinase-associated protein 2 isoform X1 [K03875]
* mdm2 (108895890): E3 ubiquitin-protein ligase Mdm2 isoform X2 [K06643; EC 2.3.2.27]
* setd7 (108875518): histone-lysine N-methyltransferase SETD7 [K11431; EC 2.1.1.364]
* ep300b (108877577): histone acetyltransferase p300 isoform X1 [K04498; EC 2.3.1.48]
* ep300a (108889106): LOW QUALITY PROTEIN: histone acetyltransferase p300 [K04498; EC 2.3.1.48]
* crebbpb (108886160): LOW QUALITY PROTEIN: CREB-binding protein [K04498; EC 2.3.1.48]
* crebbpa (108885407): LOW QUALITY PROTEIN: CREB-binding protein [K04498; EC 2.3.1.48]
* sirt1 (108886237): NAD-dependent protein deacetylase sirtuin-1 [K11411; EC 2.3.1.286]
* usp7 (108881085): ubiquitin carboxyl-terminal hydrolase 7 isoform X1 [K11838; EC 3.4.19.12]
* 108879977: LOW QUALITY PROTEIN: solute carrier family 2, facilitated glucose transporter member 4 [K07191]
* mapk8a (108888287): mitogen-activated protein kinase 8 isoform X1 [K04440; EC 2.7.11.24]
* mapk8b (108873059): mitogen-activated protein kinase 8 isoform X3 [K04440; EC 2.7.11.24]
* mapk10 (108874078): mitogen-activated protein kinase 10 isoform X1 [K04440; EC 2.7.11.24]
* mapk9 (108899231): LOW QUALITY PROTEIN: mitogen-activated protein kinase 9 [K04440; EC 2.7.11.24]
* 108901469: serine/threonine-protein kinase 4 [K04411]
* igf1 (108897582): insulin-like growth factor I [K05459]
* igf3 (108900498): insulin-like growth factor 3 isoform X1 [K05459]
* igf1rb (108897720): insulin-like growth factor 1b receptor isoform X2 [K05087; EC 2.7.10.1]
* igf1ra (108875244): insulin-like growth factor 1a receptor isoform X1 [K05087; EC 2.7.10.1]
* 108882783: insulin-like [K04526]
* 108890171: insulin [K04526]
* 108893384: insulin-like [K04526]
* 108890250: insulin [K04526]
* insra (108884165): insulin receptor a [K04527; EC 2.7.10.1]
* insrb (108881334): insulin receptor b [K04527; EC 2.7.10.1]
* si:ch73-335l21.1 (108897056): insulin receptor substrate 1-B [K16172]
* irs2b (108899730): LOW QUALITY PROTEIN: insulin receptor substrate 2 [K07187]
* irs4b (108902081): insulin receptor substrate 2-B [K07187]
* 108900631: insulin receptor substrate 2 isoform X1 [K07187]
* pik3cd (108876542): phosphatidylinositol 4,5-bisphosphate 3-kinase catalytic subunit delta isoform isoform X1 [K00922; EC 2.7.1.153]
* 108892325: phosphatidylinositol 4,5-bisphosphate 3-kinase catalytic subunit alpha isoform isoform X1 [K00922; EC 2.7.1.153]
* 108883763: phosphatidylinositol 4,5-bisphosphate 3-kinase catalytic subunit alpha isoform [K00922; EC 2.7.1.153]
* pik3cb (108888220): phosphatidylinositol 4,5-bisphosphate 3-kinase catalytic subunit beta isoform [K00922; EC 2.7.1.153]
* 108882207: phosphatidylinositol 4,5-bisphosphate 3-kinase catalytic subunit alpha isoform isoform X2 [K00922; EC 2.7.1.153]
* 108880106: phosphatidylinositol 4,5-bisphosphate 3-kinase catalytic subunit alpha isoform isoform X1 [K00922; EC 2.7.1.153]
* 108883804: phosphatidylinositol 3-kinase regulatory subunit gamma [K02649]
* pik3r2 (108883666): phosphatidylinositol 3-kinase regulatory subunit beta [K02649]
* pik3r1 (108895428): phosphatidylinositol 3-kinase regulatory subunit alpha isoform X1 [K02649]
* pik3r3b (108891083): phosphoinositide-3-kinase, regulatory subunit 3b (gamma) isoform X1 [K02649]
* 108902763: phosphatidylinositol 3-kinase regulatory subunit beta [K02649]
* 108875232: phosphatidylinositol 3-kinase regulatory subunit alpha [K02649]
* pdpk1b (108886759): 3-phosphoinositide dependent protein kinase 1b [K06276; EC 2.7.11.1]
* 108891107: inhibitor of nuclear factor kappa-B kinase subunit alpha isoform X1 [K04467; EC 2.7.11.10]
* 108892003: LOW QUALITY PROTEIN: inhibitor of nuclear factor kappa-B kinase subunit alpha-like [K04467; EC 2.7.11.10]
* ikbkb (108881598): LOW QUALITY PROTEIN: inhibitor of nuclear factor kappa-B kinase subunit beta [K07209; EC 2.7.11.10]
* ptenb (108891507): phosphatidylinositol 3,4,5-trisphosphate 3-phosphatase and dual-specificity protein phosphatase PTEN isoform X2 [K01110; EC 3.1.3.16, 3.1.3.48, 3.1.3.67]
* 108897292: phosphatidylinositol 3,4,5-trisphosphate 3-phosphatase and dual-specificity protein phosphatase PTEN isoform X1 [K01110; EC 3.1.3.16, 3.1.3.48, 3.1.3.67]
* akt3b (108882522): RAC-gamma serine/threonine-protein kinase [K04456; EC 2.7.11.1]
* akt2 (108898795): RAC-beta serine/threonine-protein kinase [K04456; EC 2.7.11.1]
* akt1 (108892520): RAC-alpha serine/threonine-protein kinase [K04456; EC 2.7.11.1]
* 108893445: RAC-beta serine/threonine-protein kinase [K04456; EC 2.7.11.1]
* akt3a (108897414): RAC-gamma serine/threonine-protein kinase isoform X1 [K04456; EC 2.7.11.1]
* sgk2b (108889640): LOW QUALITY PROTEIN: serine/threonine-protein kinase Sgk2b [K13302; EC 2.7.11.1]
* si:ch211-195b13.1 (108899469): STKc_SGK domain-containing protein [K13302; EC 2.7.11.1]
* sgk1 (108896848): LOW QUALITY PROTEIN: serine/threonine-protein kinase Sgk1 [K13302; EC 2.7.11.1]
* sgk2a (108891669): serine/threonine-protein kinase Sgk2 [K13303; EC 2.7.11.1]
* sgk3 (108881792): serine/threonine-protein kinase Sgk3 [K13304; EC 2.7.11.1]
* 108893933: forkhead box protein O1-A [K07201]
* foxo1a (108876119): forkhead box protein O1-A [K07201]
* foxo3b (108880906): forkhead box protein O3B [K09408]
* foxo3a (108902036): forkhead box protein O3a [K09408]
* foxo6b (108900294): LOW QUALITY PROTEIN: forkhead box protein O6b [K09408]
* foxo4 (108872571): forkhead box protein O6 [K12358]
* 108898544: forkhead box protein O3-like [K17847]
* grm1a (108880909): LOW QUALITY PROTEIN: metabotropic glutamate receptor 1 [K04603]
* grm1b (108902017): LOW QUALITY PROTEIN: metabotropic glutamate receptor 1b [K04603]
* homer1b (108878151): homer protein homolog 1b isoform X1 [K15010]
* 108883655: homer protein homolog 3 isoform X1 [K15010]
* homer2 (108887932): homer protein homolog 2 isoform X1 [K15010]
* 108902769: homer protein homolog 3 [K15010]
* homer1 (108895453): homer protein homolog 1 isoform X3 [K15010]
* 108898966: arf-GAP with GTPase, ANK repeat and PH domain-containing protein 1 [K17848]
* agap2 (108883001): LOW QUALITY PROTEIN: arf-GAP with GTPase, ANK repeat and PH domain-containing protein 2 [K17848]
* 108877565: casein kinase I [K08960; EC 2.7.11.1]
* csnk1e (108889126): casein kinase I isoform X1 [K08960; EC 2.7.11.1]
* 108897837: interleukin-6 [K05405]
* il10 (108890002): interleukin-10 [K05443]
* stat3 (108901193): signal transducer and activator of transcription 3 isoform X1 [K04692]
* egf (108885177): LOW QUALITY PROTEIN: pro-epidermal growth factor [K04357]
* 108894667: melanoma receptor tyrosine-protein kinase [K04361; EC 2.7.10.1]
* egfra (108883329): epidermal growth factor receptor [K04361; EC 2.7.10.1]
* grb2b (108898666): growth factor receptor-bound protein 2b [K04364]
* sos2 (108886692): LOW QUALITY PROTEIN: son of sevenless homolog 2 [K03099]
* 108882268: son of sevenless homolog 1 isoform X2 [K03099]
* 108875409: GTPase HRas [K02833]
* kras (108875379): GTPase KRas isoform X1 [K07827]
* zgc:55558 (108881007): GTPase KRas [K07827]
* braf (108897545): serine/threonine-protein kinase B-raf isoform X1 [K04365; EC 2.7.11.1]
* raf1a (108900163): raf-1 proto-oncogene, serine/threonine kinase a isoform X1 [K04366; EC 2.7.11.1]
* araf (108878154): serine/threonine-protein kinase A-Raf [K08845; EC 2.7.11.1]
* map2k1 (108886445): dual specificity mitogen-activated protein kinase kinase 1 [K04368; EC 2.7.12.2]
* map2k2a (108877315): dual specificity mitogen-activated protein kinase kinase 2a [K04369; EC 2.7.12.2]
* map2k2b (108883596): dual specificity mitogen-activated protein kinase kinase 2b isoform X2 [K04369; EC 2.7.12.2]
* mapk3 (108881026): mitogen-activated protein kinase 3 [K04371; EC 2.7.11.24]
* mapk1 (108891348): mitogen-activated protein kinase 1 [K04371; EC 2.7.11.24]
* 108901376: mitogen-activated protein kinase 12 isoform X2 [K04441; EC 2.7.11.24]
* mapk12a (108875352): mitogen-activated protein kinase 12 [K04441; EC 2.7.11.24]
* mapk11 (108901401): mitogen-activated protein kinase 11 [K04441; EC 2.7.11.24]
* mapk13 (108882620): mitogen-activated protein kinase 13 [K04441; EC 2.7.11.24]
* mapk14a (108876452): mitogen-activated protein kinase 14A isoform X1 [K04441; EC 2.7.11.24]
* mapk14b (108884069): mitogen-activated protein kinase 14B isoform X1 [K04441; EC 2.7.11.24]
* zgc:171775 (108882672): STKc_p38 domain-containing protein [K04441; EC 2.7.11.24]
* 108898963: LOW QUALITY PROTEIN: cyclin-dependent kinase 2 [K02206; EC 2.7.11.22]
* 108886434: cyclin-dependent kinase 2 [K02206; EC 2.7.11.22]
* prmt1 (108898499): protein arginine N-methyltransferase 1 isoform X2 [K11434; EC 2.1.1.319]
* foxg1a (108881173): forkhead box protein G1 [K09385]
* foxg1c (108879393): forkhead box protein G1c [K09385]
* foxg1b (108872909): forkhead box protein G1b [K09385]
* ccnb1 (108889030): G2/mitotic-specific cyclin-B1 isoform X1 [K05868]
* 108894316: LOW QUALITY PROTEIN: G2/mitotic-specific cyclin-B2-like [K21770]
* 108894246: G2/mitotic-specific cyclin-B2 isoform X1 [K21770]
* ccnp (108898800): cyclin N-terminal domain-containing protein 2 [K21770]
* ccnb3 (108902096): G2/mitotic-specific cyclin-B3 [K21771]
* 108884596: G1/S-specific cyclin-D1 [K04503]
* ccnd1 (108877824): G1/S-specific cyclin-D1 [K04503]
* 108879779: G1/S-specific cyclin-D1 [K04503]
* 108886219: G1/S-specific cyclin-D2 isoform X1 [K10151]
* ccnd2a (108901859): G1/S-specific cyclin-D2a isoform X1 [K10151]
* ccndx (108880592): cyclin Dx [K10151]
* ccng2 (108897225): cyclin-G2 [K10146]
* 108876993: LOW QUALITY PROTEIN: cyclin-G2-like [K10146]
* cdkn2 (108896541): cyclin-dependent kinase 4 inhibitor B [K04685]
* cdkn2d (108875868): cyclin-dependent kinase 4 inhibitor D [K06623]
* cdkn1a (108886473): LOW QUALITY PROTEIN: cyclin-dependent kinase inhibitor 1 [K06625]
* cdkn1d (108890605): cyclin-dependent kinase inhibitor 1D isoform X1 [K06625]
* cdkn1ba (108890602): cyclin-dependent kinase inhibitor 1B [K06624]
* cdkn1bb (108883075): cyclin-dependent kinase inhibitor 1Bb [K06624]
* rbl2 (108885228): LOW QUALITY PROTEIN: retinoblastoma-like protein 2 [K16332]
* plk1 (108894767): LOW QUALITY PROTEIN: serine/threonine-protein kinase PLK1 [K06631; EC 2.7.11.21]
* plk2b (108878162): serine/threonine-protein kinase PLK2b [K08861; EC 2.7.11.21]
* plk3 (108883487): serine/threonine-protein kinase PLK3 [K08862; EC 2.7.11.21]
* plk4 (108892537): serine/threonine-protein kinase PLK4 [K08863; EC 2.7.11.21]
* gadd45ga (108882519): growth arrest and DNA-damage-inducible, gamma a [K04402]
* 108891774: growth arrest and DNA damage-inducible protein GADD45 beta [K04402]
* 108874969: growth arrest and DNA damage-inducible protein GADD45 beta [K04402]
* gadd45aa (108883699): growth arrest and DNA-damage-inducible, alpha, a [K04402]
* gadd45ab (108878958): growth arrest and DNA-damage-inducible, alpha, b [K04402]
* gadd45gb.1 (108901136): growth arrest and DNA-damage-inducible, gamma b, tandem duplicate 1 [K04402]
* 108901137: growth arrest and DNA damage-inducible protein GADD45 gamma-like [K04402]
* cd40lg (108872556): CD40 ligand [K04389]
* faslg (108879004): tumor necrosis factor ligand superfamily member 6 [K04389]
* 108896263: bcl-2-like protein 11 isoform X2 [K16341]
* 108885067: tumor necrosis factor ligand superfamily member 10 [K04721]
* 108875098: LOW QUALITY PROTEIN: tumor necrosis factor ligand superfamily member 10 [K04721]
* bcl6aa (108878871): LOW QUALITY PROTEIN: BCL6A transcription repressor a [K15618]
* bcl6ab (108883741): BCL6A transcription repressor b [K15618]
* bnip4 (108897318): BCL2 interacting protein 4 [K15464]
* zgc:73226 (108874129): BCL2/adenovirus E1B 19 kDa protein-interacting protein 3 [K15464]
* atg12 (108887314): ubiquitin-like protein ATG12 [K08336]
* gabarapa (108880006): GABA(A) receptor-associated protein a [K08341]
* 108894307: gamma-aminobutyric acid receptor-associated protein-like 2 [K08341]
* gabarapl2 (108901949): gamma-aminobutyric acid receptor-associated protein-like 2 isoform X1 [K08341]
* zgc:92606 (108887330): gamma-aminobutyric acid receptor-associated protein-like 1 [K08341]
* cat (108883043): catalase [K03781; EC 1.11.1.6]
* sod2 (108883098): superoxide dismutase [Mn], mitochondrial isoform X1 [K04564; EC 1.15.1.1]
* atm (108873779): LOW QUALITY PROTEIN: serine-protein kinase ATM [K04728; EC 2.7.11.1]
* 108889731: phosphoenolpyruvate carboxykinase, cytosolic [GTP] [K01596; EC 4.1.1.32]
* pck2 (108898233): phosphoenolpyruvate carboxykinase [GTP], mitochondrial [K01596; EC 4.1.1.32]
* pck1 (108884388): phosphoenolpyruvate carboxykinase, cytosolic [GTP] [K01596; EC 4.1.1.32]
* g6pc1a.2 (108885148): LOW QUALITY PROTEIN: glucose-6-phosphatase catalytic subunit 1 [K01084; EC 3.1.3.9]
* 108885149: glucose-6-phosphatase catalytic subunit 1 [K01084; EC 3.1.3.9]
* 108888663: glucose-6-phosphatase 2 [K01084; EC 3.1.3.9]
* 108886652: glucose-6-phosphatase catalytic subunit 1 [K01084; EC 3.1.3.9]
* 108886653: glucose-6-phosphatase catalytic subunit 1 [K01084; EC 3.1.3.9]
* g6pc3 (108876681): glucose-6-phosphatase 3 [K01084; EC 3.1.3.9]
* 108897830: glucose-6-phosphatase catalytic subunit 1-like isoform X2 [K01084; EC 3.1.3.9]
* 108886648: LOW QUALITY PROTEIN: glucose-6-phosphatase catalytic subunit 1-like [K01084; EC 3.1.3.9]
* 108892301: interleukin-7 receptor subunit alpha [K05072]
* 108875542: interleukin-7 receptor subunit alpha [K05072]
* klf2b (108884182): Krueppel-like factor 2b [K17845]
* 108896958: Krueppel-like factor 2 [K17845]
* s1pr1 (108874189): sphingosine 1-phosphate receptor 1 [K04288]
* s1pr4 (108881338): sphingosine 1-phosphate receptor 4 [K04293]
* rag1 (108875106): V(D)J recombination-activating protein 1 [K10628; EC 2.3.2.27]
* rag2 (108875221): LOW QUALITY PROTEIN: V(D)J recombination-activating protein 2 [K10988]
* fbxo32 (108888649): F-box only protein 32 [K10305]
* fbxo25 (108895653): F-box only protein 25 isoform X1 [K10305]

[Compounds on the reference map, across all species]
ADP; AMP; L-Glutamate; D-Glucose; Phosphatidylinositol-3,4,5-trisphosphate

[Related pathways]
* Glycolysis / Gluconeogenesis; Citrate cycle (TCA cycle); Oxidative phosphorylation; MAPK signaling pathway; Cell cycle; Ubiquitin mediated proteolysis; Autophagy - animal; Apoptosis; TGF-beta signaling pathway; Insulin signaling pathway
